Cornified envelope formation - Nyctereutes procyonoides (raccoon dog)
KEGG pathway npo04382
Organism: Nyctereutes procyonoides (raccoon dog) (Eukaryotes > Animals > Mammals > Carnivora)
Genes are placed on KEGG's reference pathway by orthology. The organism may not use every step.
Class: Organismal Systems > Development and regeneration

[Interactions and regulation (reference wiring, genes placed by orthology)]
- Key: -> activation, -| inhibition, => induced expression, =| repressed expression, --- binding, -+- dissociation, ..> indirect effect, -/- lost interaction, ... state change.
- Ultra-long-chain omega-hydroxy fatty acid --- the complex of KRT5 group (KRT5, KRT74, KRT71, KRT80, KRT84, KRT3, KRT4, KRT76, KRT82, KRT78, KRT7, KRT79, KRT2, KRT8, 129504782 [KRT2], 129506758 [KRT2], 129517207 [KRT2], 129517210 [KRT2], 129517215 [KRT2], 129517216 [KRT2], 129517255 [KRT2], 129517256 [KRT2], 129517278 [KRT2], 129517280 [KRT2], 129517318 [KRT2], 129517365 [KRT2], 129517367 [KRT2], 129517368 [KRT2], 129517397 [KRT2], 129517398 [KRT2], 129517405 [KRT2]) + DSG1 group (DSG1, DSG2, DSG3, DSG4)

[Genes]
- SPTLC2 (129496101): serine palmitoyltransferase 2 [K00654; EC 2.3.1.50]
- SPTLC3 (129496147): serine palmitoyltransferase 3 isoform X1 [K00654; EC 2.3.1.50]
- SPTLC1 (129500240): serine palmitoyltransferase 1 [K00654; EC 2.3.1.50]
- UGCG (129494913): ceramide glucosyltransferase [K00720; EC 2.4.1.80]
- GBA1 (129509091): lysosomal acid glucosylceramidase [K01201; EC 3.2.1.45]
- FURIN (129510466): furin [K01349; EC 3.4.21.75]
- CAPN1 (129503235): calpain-1 catalytic subunit [K01367; EC 3.4.22.52]
- BLMH (129509921): bleomycin hydrolase [K01372; EC 3.4.22.40]
- PADI2 (129513874): protein-arginine deiminase [K01481; EC 3.5.3.15]
- PADI3 (129513875): protein-arginine deiminase [K01481; EC 3.5.3.15]
- PADI1 (129513876): protein-arginine deiminase [K01481; EC 3.5.3.15]
- PADI6 (129513878): protein-arginine deiminase [K01481; EC 3.5.3.15]
- HAL (129516770): histidine ammonia-lyase [K01745; EC 4.3.1.3]
- PPP2R1B (129496920): serine/threonine-protein phosphatase 2A 65 kDa regulatory subunit A beta isoform [K03456]
- PPP2R1A (129500198): serine/threonine-protein phosphatase 2A 65 kDa regulatory subunit A alpha isoform isoform X1 [K03456]
- PPP2R2A (129493701): serine/threonine-protein phosphatase 2A 55 kDa regulatory subunit B alpha isoform [K04354]
- PPP2R2C (129510133): protein phosphatase 2, regulatory subunit B, gamma isoform X1 [K04354]
- PPP2R2B (129514136): serine/threonine-protein phosphatase 2A 55 kDa regulatory subunit B beta isoform isoform X1 [K04354]
- PPP2R2D (129523403): serine/threonine-protein phosphatase 2A 55 kDa regulatory subunit B delta isoform isoform X1 [K04354]
- PPP2CA (129495162): serine/threonine-protein phosphatase 2A catalytic subunit alpha isoform [K04382; EC 3.1.3.16]
- PPP2CB (129515674): serine/threonine-protein phosphatase 2A catalytic subunit beta isoform [K04382; EC 3.1.3.16]
- CASP14 (129521791): caspase 14 [K04401; EC 3.4.22.-]
- 129495565: 3-ketodihydrosphingosine reductase [K04708; EC 1.1.1.102]
- 129514607: 3-ketodihydrosphingosine reductase [K04708; EC 1.1.1.102]
- TGM3 (129494796): transglutaminase 3 [K05620; EC 2.3.2.13]
- TGM5 (129504226): transglutaminase 5 [K05622; EC 2.3.2.13]
- ABCA12 (129522859): ATP-binding cassette, subfamily A (ABC1), member 12 [K05646]
- TJP1 (129510301): tight junction protein ZO-1 isoform X1 [K05701]
- CLDN25 (129496924): putative claudin-25 [K06087]
- CLDN7 (129497353): claudin-7 [K06087]
- CLDN12 (129498277): claudin-12 [K06087]
- CLDN16 (129498373): claudin-16 [K06087]
- CLDN1 (129498594): claudin-1 [K06087]
- CLDN11 (129498684): claudin-11 [K06087]
- CLDN20 (129499842): claudin-20 [K06087]
- CLDN8 (129502205): claudin-8 [K06087]
- CLDN17 (129502206): claudin-17 [K06087]
- CLDN14 (129502242): claudin-14 [K06087]
- CLDN24 (129503524): putative claudin-24 [K06087]
- CLDN22 (129503551): claudin-22 [K06087]
- CLDN18 (129506919): claudin-18 isoform X1 [K06087]
- CLDN5 (129507981): claudin-5 [K06087]
- CLDN23 (129516015): claudin-23 [K06087]
- CLDN10 (129516275): claudin-10 isoform X1 [K06087]
- CLDN34 (129517593): claudin-34 [K06087]
- CLDN2 (129517699): claudin-2 isoform X1 [K06087]
- CLDN15 (129519147): claudin-15 isoform X1 [K06087]
- CLDN3 (129519748): claudin-3 [K06087]
- CLDN4 (129519929): claudin-4 [K06087]
- CLDN6 (129520065): claudin-6 [K06087]
- CLDN9 (129520153): claudin-9 [K06087]
- CLDN19 (129520738): claudin-19 [K06087]
- OCLN (129513692): occludin isoform X1 [K06088]
- COL4A1 (129516380): collagen alpha-1(IV) chain [K06237]
- COL4A2 (129516381): collagen alpha-2(IV) chain [K06237]
- COL4A5 (129517705): collagen alpha-5(IV) chain [K06237]
- COL4A6 (129517794): LOW QUALITY PROTEIN: collagen alpha-6(IV) chain [K06237]
- COL4A4 (129523346): collagen alpha-4(IV) chain [K06237]
- COL4A3 (129523347): collagen alpha-3(IV) chain [K06237]
- LAMA5 (129496449): laminin subunit alpha-5 [K06240]
- LAMA3 (129508841): laminin subunit alpha-3 isoform X1 [K06240]
- LAMB3 (129505974): laminin subunit beta-3 [K06244]
- LAMC2 (129505982): laminin subunit gamma-2 [K06246]
- ITGA6 (129498507): integrin alpha-6 isoform X1 [K06485]
- ITGB4 (129505593): integrin beta-4 isoform X1 [K06525]
- DSG1 (129508682): desmoglein-1 [K07596]
- DSG2 (129509129): desmoglein-2 isoform X1 [K07597]
- DSG3 (129509130): desmoglein-3 [K07598]
- DSG4 (129508723): desmoglein-4 [K07599]
- DSC1 (129508758): desmocollin-1 isoform X1 [K07600]
- COL17A1 (129523423): collagen type XVII alpha [K07603]
- KRT24 (129503553): keratin, type I cytoskeletal 24 [K07604]
- KRT38 (129506924): keratin, type I cuticular Ha8 [K07604]
- 129506930: keratin, type I cytoskeletal 13 isoform X1 [K07604]
- KRT36 (129506938): keratin, type I cuticular Ha6 [K07604]
- 129506974: keratin, type I cuticular Ha7-like [K07604]
- KRT35 (129506985): keratin, type I cuticular Ha5 [K07604]
- KRT32 (129506991): keratin, type I cuticular Ha2 [K07604]
- 129506996: keratin, type I cuticular Ha8-like [K07604]
- 129507002: keratin, type I cuticular Ha1 [K07604]
- KRT39 (129508159): keratin, type I cytoskeletal 39 [K07604]
- 129509031: keratin, type I cytoskeletal 42 [K07604]
- KRT15 (129512874): LOW QUALITY PROTEIN: keratin, type I cytoskeletal 15 [K07604]
- KRT19 (129512881): keratin, type I cytoskeletal 19 [K07604]
- 129514482: keratin, type I cuticular Ha3-II [K07604]
- KRT20 (129514741): LOW QUALITY PROTEIN: keratin, type I cytoskeletal 20 [K07604]
- KRT12 (129514753): keratin, type I cytoskeletal 12 [K07604]
- KRT10 (129514763): keratin, type I cytoskeletal 10 isoform X1 [K07604]
- 129515201: keratin, type I cytoskeletal 14 [K07604]
- KRT33A (129515702): keratin, type I cuticular Ha3-I [K07604]
- KRT28 (129515822): keratin, type I cytoskeletal 28 [K07604]
- 129515827: keratin, type I cytoskeletal 27 [K07604]
- 129515830: keratin, type I cytoskeletal 26-like [K07604]
- 129515837: keratin, type I cytoskeletal 25 [K07604]
- KRT23 (129515841): keratin, type I cytoskeletal 23 [K07604]
- 129516226: keratin, type I cuticular Ha1-like [K07604]
- 129516466: keratin, type I cytoskeletal 17 [K07604]
- KRT9 (129516838): keratin, type I cytoskeletal 9 [K07604]
- KRT40 (129517035): keratin, type I cytoskeletal 40 [K07604]
- KRT18 (129517347): keratin, type I cytoskeletal 18 [K07604]
- 129517774: keratin, type I cytoskeletal 16 [K07604]
- 129518073: keratin, type I cytoskeletal 18-like [K07604]
- 129519902: keratin, type I cytoskeletal 18 [K07604]
- 129504782: LOW QUALITY PROTEIN: keratin, type II cytoskeletal 8-like [K07605]
- 129506758: LOW QUALITY PROTEIN: keratin, type II cytoskeletal 8-like [K07605]
- KRT5 (129517205): keratin, type II cytoskeletal 5 [K07605]
- 129517207: keratin, type II cytoskeletal 73 [K07605]
- KRT74 (129517208): keratin, type II cytoskeletal 74 [K07605]
- KRT71 (129517209): keratin, type II cytoskeletal 71 [K07605]
- 129517210: keratin, type II cytoskeletal 72-like [K07605]
- 129517215: keratin, type II cuticular Hb5 [K07605]
- 129517216: keratin, type II cuticular Hb5-like [K07605]
- 129517255: keratin, type II cytoskeletal 3-like [K07605]
- 129517256: keratin, type II cytoskeletal 3-like [K07605]
- 129517278: keratin, type II cytoskeletal 75 [K07605]
- 129517280: keratin, type II cytoskeletal 5-like [K07605]
- KRT80 (129517287): keratin, type II cytoskeletal 80 [K07605]
- KRT84 (129517296): keratin, type II cuticular Hb4 [K07605]
- KRT3 (129517297): keratin, type II cytoskeletal 3 [K07605]
- KRT4 (129517298): keratin, type II cytoskeletal 4 [K07605]
- 129517318: keratin, type II cytoskeletal 1b-like [K07605]
- KRT76 (129517337): keratin, type II cytoskeletal 2 oral [K07605]
- KRT82 (129517344): keratin, type II cuticular Hb2 [K07605]
- KRT78 (129517348): keratin, type II cytoskeletal 78 [K07605]
- 129517365: keratin, type II cuticular Hb1 [K07605]
- 129517367: keratin, type II microfibrillar, component 7C [K07605]
- 129517368: keratin, type II cuticular Hb6 [K07605]
- KRT7 (129517374): keratin, type II cytoskeletal 7 [K07605]
- KRT79 (129517383): keratin, type II cytoskeletal 79 [K07605]
- 129517397: keratin, type II cytoskeletal 6A-like [K07605]
- 129517398: keratin, type II cytoskeletal 1 [K07605]
- 129517405: keratin, type II cytoskeletal 6A [K07605]
- KRT2 (129517422): keratin, type II cytoskeletal 2 epidermal [K07605]
- KRT8 (129517431): keratin, type II cytoskeletal 8 [K07605]
- ALOX12B (129496549): arachidonate 12-lipoxygenase (R-type) [K08021; EC 1.13.11.-]
- PRSS8 (129519577): prostasin [K08664; EC 3.4.21.-]
- ST14 (129497093): suppressor of tumorigenicity protein 14 [K08670; EC 3.4.21.109]
- PCSK6 (129510330): proprotein convertase subtilisin/kexin type 6 [K08672; EC 3.4.21.-]
- EPHX2 (129523302): LOW QUALITY PROTEIN: bifunctional epoxide hydrolase 2 [K08726; EC 3.3.2.10, 3.1.3.76]
- SLC27A4 (129515537): solute carrier family 27 (fatty acid transporter), member 1/4 [K08745; EC 6.2.1.-]
- SLC27A1 (129521828): solute carrier family 27 (fatty acid transporter), member 1/4 [K08745; EC 6.2.1.-]
- JUP (129495798): junction plakoglobin [K10056]
- ELOVL1 (129520865): elongation of very long chain fatty acids protein 1 [K10247; EC 2.3.1.199]
- ELOVL4 (129513124): elongation of very long chain fatty acids protein 4 [K10249; EC 2.3.1.199]
- DSP (129508185): desmoplakin isoform X1 [K10381]
- DST (129512362): dystonin [K10382]
- EVPL (129510009): envoplakin isoform X1 [K10383]
- FLG (129501493): filaggrin [K10384]
- LORICRIN (129501363): loricrin [K10385]
- PPL (129519084): periplakin isoform X1 [K10386]
- PKP1 (129505746): plakophilin-1 [K10387]
- PLEC (129502502): plectin isoform X1 [K10388]
- PPP2R3C (129499435): serine/threonine-protein phosphatase 2A regulatory subunit B'' subunit gamma isoform X1 [K11583]
- PPP2R3A (129507056): serine/threonine-protein phosphatase 2A regulatory subunit B'' subunit alpha isoform X1 [K11583]
- PPP2R3B (129518439): serine/threonine-protein phosphatase 2A regulatory subunit B'' subunit beta isoform X1 [K11583]
- PPP2R5C (129496100): serine/threonine-protein phosphatase 2A 56 kDa regulatory subunit gamma isoform isoform X1 [K11584]
- PPP2R5E (129496178): serine/threonine-protein phosphatase 2A 56 kDa regulatory subunit epsilon isoform isoform X1 [K11584]
- PPP2R5B (129500374): serine/threonine-protein phosphatase 2A 56 kDa regulatory subunit beta isoform [K11584]
- PPP2R5A (129505930): serine/threonine-protein phosphatase 2A 56 kDa regulatory subunit alpha isoform isoform X1 [K11584]
- PPP2R5D (129512900): serine/threonine-protein phosphatase 2A 56 kDa regulatory subunit delta isoform [K11584]
- PKP2 (129505705): plakophilin 2 [K12642]
- ABHD5 (129507009): 1-acylglycerol-3-phosphate O-acyltransferase ABHD5 isoform X1 [K13699; EC 2.3.1.51]
- COL7A1 (129521788): collagen type VII alpha [K16628]
- PNPLA1 (129512665): omega-hydroxyceramide transacylase [K16813; EC 2.3.1.296]
- GBA2 (129494566): LOW QUALITY PROTEIN: non-lysosomal glucosylceramidase [K17108; EC 3.2.1.45]
- S100A10 (129501502): protein S100-A10 [K17274]
- 129503651: protein S100-A10-like [K17274]
- 129511034: protein S100-A10-like [K17274]
- 129514823: protein S100-A10-like [K17274]
- TCHH (129501495): trichohyalin [K18626]
- ALOXE3 (129497164): hydroperoxy icosatetraenoate dehydratase/isomerase [K18684; EC 4.2.1.152, 5.4.4.7]
- S100A8 (129508949): protein S100-A8 [K21127]
- S100A9 (129508936): protein S100-A9 [K21128]
- EPHX3 (129521794): epoxide hydrolase 3 [K22368; EC 3.3.2.10]
- CDSN (129512638): corneodesmosin [K23457]
- HRNR (129501494): hornerin isoform X1 [K23757]
- S100A1 (129508945): protein S100-A1 [K23758]
- S100A2 (129508944): protein S100-A2 isoform X1 [K23759]
- S100A3 (129508940): protein S100-A3 [K23760]
- S100A4 (129508941): protein S100-A4 [K23761]
- S100A5 (129508946): protein S100-A5 [K23762]
- S100A6 (129508948): protein S100-A6 [K23764]
- S100A11 (129501501): protein S100-A11 [K23765]
- S100A13 (129508942): protein S100-A13 [K23765]
- 129511535: LOW QUALITY PROTEIN: protein S100-A11-like [K23765]
- S100A12 (129508947): protein S100-A12 [K23766]
- S100A14 (129508938): protein S100-A14 [K23767]
- S100A16 (129508939): protein S100-A16 [K23768]
- TCHHL1 (129501498): trichohyalin-like protein 1 [K23769]
- SDR9C7 (129512060): short-chain dehydrogenase/reductase family 9C member 7 [K24425; EC 1.1.1.-]
- ASPRV1 (129512204): retroviral-like aspartic protease 1 [K24552; EC 3.4.23.-]
- CERS3 (129510158): ceramide synthase 3 isoform X1 [K24622; EC 2.3.1.297, 2.3.1.298]
- IVL (129501371): involucrin [K28330]
- KAZN (129513476): kazrin [K28344]
- PKP3 (129494314): plakophilin 3 [K28841]
